A KEGG organism pathway
Organism: Fervidobacterium riparium (Prokaryotes > Bacteria > Thermotogota > Fervidobacterium)
Projected from a reference pathway through KEGG orthologs, so not all of it need apply to this organism.

## Reaction sequence 1 (genes listed for only part of it)
1. Cob(II)yrinate a,c diamide => Adenosyl cobyrinate a,c diamide. 2 ATP + 2 Cob(II)yrinate a,c diamide + [Reduced NADPH---hemoprotein reductase] <=> 2 Triphosphate + 2 Adenosyl cobyrinate a,c diamide + [Oxidized NADPH---hemoprotein reductase] (R12184, EC 2.5.1.17). Catalysed by cob(I)alamin adenosyltransferase: IB67_06260; cob(I)alamin adenosyltransferase: IB67_05370.
2. Adenosyl cobyrinate a,c diamide => Adenosyl cobyrinate hexaamide. Adenosyl cobyrinate a,c diamide + 4 L-Glutamine + 4 ATP + 4 H2O <=> Adenosyl cobyrinate hexaamide + 4 L-Glutamate + 4 Orthophosphate + 4 ADP (R05225, EC 6.3.5.10). Catalysed by adenosylcobyric acid synthase: IB67_05410.
3. Adenosyl cobyrinate hexaamide => Adenosyl cobinamide. ATP + Adenosyl cobyrinate hexaamide + (R)-1-Aminopropan-2-ol <=> ADP + Orthophosphate + Adenosyl cobinamide (R07302, EC 6.3.1.10). Catalysed by adenosylcobinamide-phosphate synthase: IB67_05380.
4. Adenosyl cobinamide => Adenosyl cobinamide phosphate. Reaction R05221 or R06558. No gene is listed for this step.
Alternative to steps 3-4: Adenosyl cobyrinate hexaamide => Adenosyl cobinamide phosphate. Adenosyl cobyrinate hexaamide + D-1-Aminopropan-2-ol O-phosphate + ATP <=> Adenosyl cobinamide phosphate + ADP + Orthophosphate (R06529, EC 6.3.1.10). Catalysed by adenosylcobinamide-phosphate synthase: IB67_05380.
5. Adenosyl cobinamide phosphate => Adenosine-GDP-cobinamide. Reaction R05222. No gene is listed for this step.
6. New starting compound: Dimethylbenzimidazole => N1-(5-Phospho-alpha-D-ribosyl)-5,6-dimethylbenzimidazole. Nicotinate D-ribonucleotide + Dimethylbenzimidazole <=> Nicotinate + N1-(5-Phospho-alpha-D-ribosyl)-5,6-dimethylbenzimidazole + H+ (R04148, EC 2.4.2.21). Catalysed by nicotinate-nucleotide--dimethylbenzimidazole phosphoribosyltransferase: IB67_05400.
7. N1-(5-Phospho-alpha-D-ribosyl)-5,6-dimethylbenzimidazole => alpha-Ribazole. Reaction R04594. No gene is listed for this step.
8. Adenosine-GDP-cobinamide + alpha-Ribazole => Cobamide coenzyme. Reaction R05223. No gene is listed for this step.

## Further reactions
L-Glutamate => L-Glutamyl-tRNA(Glu). tRNA(Glu) + L-Glutamate + ATP <=> L-Glutamyl-tRNA(Glu) + Diphosphate + AMP (R05578, EC 6.1.1.17). Catalysed by glutamyl-tRNA synthetase: IB67_09570.
Cob(I)yrinate a,c diamide => Adenosyl cobyrinate a,c diamide. Cob(I)yrinate a,c diamide + ATP <=> Adenosyl cobyrinate a,c diamide + Triphosphate (R05220, EC 2.5.1.17). Catalysed by cob(I)alamin adenosyltransferase: IB67_06260; cob(I)alamin adenosyltransferase: IB67_05370.
Cob(I)alamin => Cobamide coenzyme. ATP + Cob(I)alamin <=> Triphosphate + Cobamide coenzyme (R01492, EC 2.5.1.17). Catalysed by cob(I)alamin adenosyltransferase: IB67_06260; cob(I)alamin adenosyltransferase: IB67_05370.
Cobinamide => Adenosyl cobinamide. ATP + Cobinamide <=> Triphosphate + Adenosyl cobinamide (R07268, EC 2.5.1.17). Catalysed by cob(I)alamin adenosyltransferase: IB67_06260; cob(I)alamin adenosyltransferase: IB67_05370.

This pathway is Porphyrin metabolism - Fervidobacterium riparium.
KEGG pathway frr00860
Class: Metabolism > Metabolism of cofactors and vitamins
